Pathway: Vancomycin resistance - Pontibacter korlensis
KEGG pathway pko01502
Organism: Pontibacter korlensis (Prokaryotes > Bacteria > Bacteroidota > Pontibacter)
Projected from a reference pathway through KEGG orthologs, so not all of it need apply to this organism.
Class: Human Diseases > Drug resistance: antimicrobial

Vancomycin (VCM) is a glycopeptide antibiotic agent that inhibits the synthesis of peptidolgycan in the production of bacterial cell walls. It is active in most Gram-positive bacteria and acts by binding to the D-Ala-D-Ala C-terminus of pentapeptide, thus blocking the addition of subunits to the peptidoglycan backbone. The resistance to VCM was first described among enterococci in the late 1980s in Europe. Subsequently, vancomycin-resistant enteococci (VRE) have been observed in many countries. The genes encoding resistance are carried on plasmids that can tranfer themselves from cell to cell and on tranponsons that can jump from plamids to the chromosome. Up to now, at least six resistance operon types are characterized, namely VanA, VanB, VanC, VanD, VanE and VanG. The VanA and VanB operons are detected on plasmids or in the chromosome, whereas the rest are found in the chromosome. In addition, Streptomyces, which is non-pathogenic, non-glycopeptide-producing actinomycete, also shows high-level resistance to VCM. In Streptomyces, novel genes (vanK and vanJ) are characterized with no counterparts found in the resistance clusters of pathogenic bacteria. The expression of vancomycin resistance pathway is induced by the VanS-VanR two component system, and D-Ala-D-Lac or D-Ala-D-Ser dipsipeptides are formed in place of D-Ala-D-Ala dipeptide. Thus, VCM cannot bind to pentadepsipeptide[D-Lac] or pentadepsipeptide[D-Ser]. The D-Ala-D-Lac variation shows high levels of resistance to VCM, especially in VanA type, wheras the D-Ala-D-Ser variation shows low levels of resistance. The modified pepidoglycan can interact with cross-linking enzymes (PBPs), thus cell wall is successfully formed.

Genes
PKOR_18920: alanine racemase [K01775; EC 5.1.1.1]
PKOR_04630: alanine racemase [K01798; EC 5.1.1.1, 6.3.2.10]
PKOR_04935: UDP-N-acetylmuramoyl-tripeptide--D-alanyl-D-alanine ligase [K01929; EC 6.3.2.10]
PKOR_22070: phospho-N-acetylmuramoyl-pentapeptide-transferase [K01000; EC 2.7.8.13]
PKOR_22055: UDP-diphospho-muramoylpentapeptide beta-N-acetylglucosaminyltransferase [K02563; EC 2.4.1.227]
